One subsystem of Gut microbiome atlas model msp_0441, a genome-scale metabolic model of unclassified Roseburia (metagenomic species pangenome msp_0441): 4 reactions.
The model file names no subsystems; reactions are grouped by the subsystem or pathway that their identifiers have in BiGG, VMH, KEGG or MetaCyc, so a group may be only a fragment of its pathway.

1. L-Glutamate racemase, EC 5.1.1.3
   L-Glutamate <=> D-Glutamate  (cytosol)

2. UDP-N-acetylmuramoyl-L-alanine:D-glutamate ligase(ADP-forming), EC 6.3.2.9
   ATP + D-Glutamate + UDP-N-acetylmuramoyl-L-alanine => ADP + Phosphate + H+ + UDP-N-acetylmuramoyl-L-alanyl-D-glutamate  (cytosol)

3. D-Glutamine amidohydrolase, EC 3.5.1.2, 3.5.1.35, 3.5.1.38
   H2O + D-Glutamine => NH3 + D-Glutamate  (cytosol)

4. UDP-N-acetylmuramate:L-alanine ligase (ADP-forming), EC 6.3.2.8
   ATP + L-Alanine + UDP-MurNAc => ADP + Phosphate + H+ + UDP-N-acetylmuramoyl-L-alanine  (cytosol)

Subsystem: D-Glutamine and D-glutamate metabolism